A pathway in Pan troglodytes.

Interactions (the order is not curated; it follows the arrows of the diagram):
1. LEP -> LEPR
2. LEPR -> PRKAA1:PRKAB1:PRKAG1 complex
3. PRKAA1:PRKAB1:PRKAG1 complex -| ACACA
4. ADIPOQ -> ADIPOR1
5. ADIPOQ -> ADIPOR2
6. ADIPOR1 -> PRKAA1:PRKAB1:PRKAG1 complex
7. ADIPOR2 -> PRKAA1:PRKAB1:PRKAG1 complex
8. Acetyl-CoA -> Malonyl-CoA (catalysed by ACACA)
9. Malonyl-CoA -| CPT1A [mitochondrion]
10. Fatty acid -> Fatty acid [mitochondrion] (catalysed by CPT1A [mitochondrion]; dashed line)
11. Fatty acid [mitochondrion] -> beta-oxidation [mitochondrion]

Genes and proteins (10): ADIPOR1, PRKAA1, PRKAB1, LEP, ADIPOR2, ACACA, PRKAG1, LEPR, CPT1A, ADIPOQ

Metabolites: Fatty acid, Acetyl-CoA, Malonyl-CoA

This is the pathway: Leptin and adiponectin
Organism: Pan troglodytes. WikiPathways WP3934.
This pathway was inferred from Mus musculus pathway "Leptin and adiponectin", WP683 revision 71946, with a 100.0% conversion rate.
Classified as: glucose metabolism disease; adiponectin signaling pathway; leptin system pathway

Proposed mechanism by which leptin and adiponectin stimulate fatty acid oxidation. Adapted from fig 1 in Dyck et al..


Proteins on this pathway have targeted assays available via the CPTAC Assay Portal.

Diagram labels: Mitochondrion
References:
- Dyck DJ et al. (2006) The role of adipokines as regulators of skeletal muscle fatty acid metabolism and insulin sensitivity. Acta Physiol (Oxf). PMID 16497175